CTP biosynthesis via salvage pathway in Clostridium thermopalmarium DSM 5974

Class: Pyrimidine metabolism. Proteins placed by automatic annotation (unreviewed entries).

Sub-pathway: CTP from cytidine
Step 1 of 3: uridine/cytidine kinase (EC 2.7.1.48). Genes: udk (CPAL_04260, A0A2T0AYE0)
  cytidine + ATP = CMP + ADP + H(+) [RHEA:24674]
  uridine + ATP = UMP + ADP + H(+) [RHEA:16825]
